Pathway: ErbB signaling pathway - Chlamydotis macqueenii (Macqueen's bustard)
KEGG pathway cmac04012
Organism: Chlamydotis macqueenii (Macqueen's bustard) (Eukaryotes > Animals > Birds > other Neoaves)
Derived from the reference map by orthology, which does not show that the pathway is active here.
Class: Environmental Information Processing > Signal transduction

## Interactions and regulation (reference wiring, genes placed by orthology)
  Key: -> activation, -| inhibition, => induced expression, =| repressed expression, --- binding, -+- dissociation, ..> indirect effect, -/- lost interaction, ... state change.
  PLCG1/PLCG2/104477730 [PLCG1] is linked to CAMK2A/CAMK2D/CAMK2G via D-myo-Inositol 1,4,5-trisphosphate
  PLCG1/PLCG2/104477730 [PLCG1] is linked to PRKCA via Diacylglycerol
  NCK2 -> PAK1 group (PAK1, PAK2, PAK3, PAK5, PAK6)
  PAK1 group ..> MAP2K4
  MAP2K4 -> MAPK9/MAPK10/MAPK8 (phosphorylation)
  MAPK9/MAPK10/MAPK8 -> JUN (phosphorylation)
  CRKL/CRK -> ABL1/ABL2
  SHC3/SHC4 -> GRB2
  GRB2 -> SOS2
  SOS2 -> HRAS/KRAS/NRAS
  HRAS/KRAS/NRAS -> BRAF/RAF1
  BRAF/RAF1 -> MAP2K1/MAP2K2 (phosphorylation)
  MAP2K1/MAP2K2 -> MAPK1 (phosphorylation)
  GRB2 -> GAB1
  GAB1 -> PIK3CA group (PIK3CA, PIK3CD, PIK3CB, PIK3R3, PIK3R1)
  PIK3CA group is linked to AKT1/AKT3 via Phosphatidylinositol-3,4,5-trisphosphate
  AKT1/AKT3 -| CDKN1A/104477348 [CDKN1A] (phosphorylation)

## Genes
  EGF (104484067): LOW QUALITY PROTEIN: pro-epidermal growth factor [K04357]
  AREG (104483569): LOW QUALITY PROTEIN: amphiregulin [K09782]
  PLCG1 (104480418): 1-phosphatidylinositol 4,5-bisphosphate phosphodiesterase gamma-1 [K01116; EC 3.1.4.11]
  104477730: 1-phosphatidylinositol 4,5-bisphosphate phosphodiesterase gamma-1-like [K01116; EC 3.1.4.11]
  PLCG2 (104486418): 1-phosphatidylinositol 4,5-bisphosphate phosphodiesterase gamma-2 [K05859; EC 3.1.4.11]
  CAMK2A (104479816): serine/threonine-protein kinase 33 [K04515; EC 2.7.11.17]
  CAMK2D (104486388): calcium/calmodulin-dependent protein kinase type II subunit delta [K04515; EC 2.7.11.17]
  CAMK2G (104482483): calcium/calmodulin-dependent protein kinase type II subunit gamma-like [K04515; EC 2.7.11.17]
  PRKCA (104477497): protein kinase C alpha type [K02677; EC 2.7.11.13]
  CBL (104478039): LOW QUALITY PROTEIN: E3 ubiquitin-protein ligase CBL-like [K04707; EC 2.3.2.27]
  CBLB (104481542): E3 ubiquitin-protein ligase CBL-B [K22517; EC 2.3.2.27]
  CRKL (104480072): crk-like protein [K04438]
  CRK (104475944): LOW QUALITY PROTEIN: adapter molecule crk-like [K04438]
  ABL1 (104484644): tyrosine-protein kinase ABL1 isoform X1 [K06619; EC 2.7.10.2]
  ABL2 (104487172): Abelson tyrosine-protein kinase 2 [K08887; EC 2.7.10.2]
  NCK2 (104479606): cytoplasmic protein NCK2 [K19862]
  PAK1 (104480440): serine/threonine-protein kinase PAK 1 [K04409; EC 2.7.11.1]
  PAK2 (104472916): serine/threonine-protein kinase PAK 2 [K04410; EC 2.7.11.1]
  PAK3 (104481206): serine/threonine-protein kinase PAK 3 isoform X1 [K05733; EC 2.7.11.1]
  PAK5 (104483008): serine/threonine-protein kinase PAK 7 [K05736; EC 2.7.11.1]
  PAK6 (104485761): serine/threonine-protein kinase PAK 6 isoform X1 [K05735; EC 2.7.11.1]
  MAP2K4 (104478299): LOW QUALITY PROTEIN: dual specificity mitogen-activated protein kinase kinase 4-like [K04430; EC 2.7.12.2]
  MAPK9 (104483661): mitogen-activated protein kinase 9 isoform X1 [K04440; EC 2.7.11.24]
  MAPK10 (104476736): mitogen-activated protein kinase 10 [K04440; EC 2.7.11.24]
  MAPK8 (104482156): mitogen-activated protein kinase 8 isoform X1 [K04440; EC 2.7.11.24]
  JUN (104478878): LOW QUALITY PROTEIN: transcription factor jun-D [K04448]
  HBEGF (104477612): proheparin-binding EGF-like growth factor [K08523]
  EREG (104478227): proepiregulin-like [K09784]
  NRG2 (104478984): pro-neuregulin-2, membrane-bound isoform [K05456]
  SHC3 (104474491): SHC-transforming protein 3 [K17448]
  SHC4 (104487484): SHC-transforming protein 4 [K17449]
  GRB2 (104478493): growth factor receptor-bound protein 2 [K04364]
  SOS2 (104481790): son of sevenless homolog 2 [K03099]
  HRAS (104487373): GTPase HRas [K02833]
  KRAS (104475393): GTPase KRas isoform X1 [K07827]
  NRAS (104480086): GTPase NRas [K07828]
  BRAF (104479333): serine/threonine-protein kinase B-raf [K04365; EC 2.7.11.1]
  RAF1 (104477214): RAF proto-oncogene serine/threonine-protein kinase isoform X1 [K04366; EC 2.7.11.1]
  MAP2K1 (104484433): dual specificity mitogen-activated protein kinase kinase 1 [K04368; EC 2.7.12.2]
  MAP2K2 (104480033): dual specificity mitogen-activated protein kinase kinase 2 [K04369; EC 2.7.12.2]
  MAPK1 (104486553): mitogen-activated protein kinase 1 [K04371; EC 2.7.11.24]
  GAB1 (104479862): LOW QUALITY PROTEIN: GRB2-associated-binding protein 1 [K09593]
  NRG4 (104474794): pro-neuregulin-4, membrane-bound isoform [K05458]
  PIK3CA (104478657): phosphatidylinositol 4,5-bisphosphate 3-kinase catalytic subunit alpha isoform [K00922; EC 2.7.1.153]
  PIK3CD (104487224): LOW QUALITY PROTEIN: phosphatidylinositol 4,5-bisphosphate 3-kinase catalytic subunit delta isoform [K00922; EC 2.7.1.153]
  PIK3CB (104482796): phosphatidylinositol 4,5-bisphosphate 3-kinase catalytic subunit beta isoform [K00922; EC 2.7.1.153]
  PIK3R3 (104478394): phosphatidylinositol 3-kinase regulatory subunit gamma [K02649]
  PIK3R1 (104478819): phosphatidylinositol 3-kinase regulatory subunit alpha isoform X1 [K02649]
  AKT1 (104485389): RAC-alpha serine/threonine-protein kinase [K04456; EC 2.7.11.1]
  AKT3 (104481650): RAC-gamma serine/threonine-protein kinase isoform X1 [K04456; EC 2.7.11.1]
  RPS6KB1 (104484380): ribosomal protein S6 kinase beta-1 isoform X1 [K04688; EC 2.7.11.1]
  EIF4EBP1 (104486009): eukaryotic translation initiation factor 4E-binding protein 1 [K07205]
  CDKN1A (104486753): cyclin-dependent kinase inhibitor 1-like [K06625]
  104477348: cyclin-dependent kinase inhibitor 1-like [K06625]
